Biotin biosynthesis in Polytolypa hystricis UAMH7299

Class: Cofactor biosynthesis. Proteins placed by automatic annotation (unreviewed entries).

Other members. Genes: AJ80_04866 (A0A2B7Y884), AJ80_04865 (A0A2B7Y8I8)
